A KEGG organism pathway
Organism: Pseudohongiella spirulinae (Prokaryotes > Bacteria > other Gammaproteobacteria > Pseudohongiella)
Projected from a reference pathway through KEGG orthologs, so not all of it need apply to this organism.

Reaction sequence 1:
(1) Palmitoyl-CoA => trans-Hexadec-2-enoyl-CoA. Palmitoyl-CoA + FAD <=> trans-Hexadec-2-enoyl-CoA + FADH2 (R01279, EC 1.3.8.7, 1.3.8.8, 1.3.99.-). Catalysed by acyl-CoA dehydrogenase: PS2015_2101, PS2015_2727; long-chain-acyl-CoA dehydrogenase: PS2015_1359; acyl-CoA dehydrogenase: PS2015_2588.
(2) trans-Hexadec-2-enoyl-CoA <=> (S)-3-Hydroxyhexadecanoyl-CoA. (S)-3-Hydroxyhexadecanoyl-CoA <=> trans-Hexadec-2-enoyl-CoA + H2O (R04738, EC 4.2.1.17). Catalysed by 3-hydroxyacyl-CoA dehydrogenase / enoyl-CoA hydratase / 3-hydroxybutyryl-CoA epimerase: PS2015_2590; 3-hydroxyacyl-CoA dehydrogenase / enoyl-CoA hydratase / 3-hydroxybutyryl-CoA epimerase / enoyl-CoA isomerase: PS2015_1420.
(3) (S)-3-Hydroxyhexadecanoyl-CoA <=> 3-Oxopalmitoyl-CoA. (S)-3-Hydroxyhexadecanoyl-CoA + NAD+ <=> 3-Oxopalmitoyl-CoA + NADH + H+ (R04737, EC 1.1.1.35). Catalysed by 3-hydroxyacyl-CoA dehydrogenase / enoyl-CoA hydratase / 3-hydroxybutyryl-CoA epimerase: PS2015_2590; 3-hydroxyacyl-CoA dehydrogenase / enoyl-CoA hydratase / 3-hydroxybutyryl-CoA epimerase / enoyl-CoA isomerase: PS2015_1420; 3-hydroxyacyl-CoA dehydrogenase: PS2015_817.
(4) 3-Oxopalmitoyl-CoA <=> Tetradecanoyl-CoA + Acetyl-CoA. Tetradecanoyl-CoA + Acetyl-CoA <=> CoA + 3-Oxopalmitoyl-CoA (R03991, EC 2.3.1.16). Catalysed by acetyl-CoA acyltransferase: PS2015_1610, PS2015_848.
(5) Tetradecanoyl-CoA => trans-Tetradec-2-enoyl-CoA. Tetradecanoyl-CoA + FAD <=> trans-Tetradec-2-enoyl-CoA + FADH2 (R03990, EC 1.3.8.7, 1.3.8.8, 1.3.99.-). Catalysed by acyl-CoA dehydrogenase: PS2015_2101, PS2015_2727; long-chain-acyl-CoA dehydrogenase: PS2015_1359; acyl-CoA dehydrogenase: PS2015_2588.
(6) trans-Tetradec-2-enoyl-CoA <=> (S)-3-Hydroxytetradecanoyl-CoA. (S)-3-Hydroxytetradecanoyl-CoA <=> trans-Tetradec-2-enoyl-CoA + H2O (R04740, EC 4.2.1.17). Catalysed by 3-hydroxyacyl-CoA dehydrogenase / enoyl-CoA hydratase / 3-hydroxybutyryl-CoA epimerase: PS2015_2590; 3-hydroxyacyl-CoA dehydrogenase / enoyl-CoA hydratase / 3-hydroxybutyryl-CoA epimerase / enoyl-CoA isomerase: PS2015_1420.
(7) (S)-3-Hydroxytetradecanoyl-CoA <=> 3-Oxotetradecanoyl-CoA. (S)-3-Hydroxytetradecanoyl-CoA + NAD+ <=> 3-Oxotetradecanoyl-CoA + NADH (R04739, EC 1.1.1.35). Catalysed by 3-hydroxyacyl-CoA dehydrogenase / enoyl-CoA hydratase / 3-hydroxybutyryl-CoA epimerase: PS2015_2590; 3-hydroxyacyl-CoA dehydrogenase / enoyl-CoA hydratase / 3-hydroxybutyryl-CoA epimerase / enoyl-CoA isomerase: PS2015_1420; 3-hydroxyacyl-CoA dehydrogenase: PS2015_817.
(8) 3-Oxotetradecanoyl-CoA <=> Lauroyl-CoA + Acetyl-CoA. Lauroyl-CoA + Acetyl-CoA <=> CoA + 3-Oxotetradecanoyl-CoA (R03858, EC 2.3.1.16). Catalysed by acetyl-CoA acyltransferase: PS2015_1610, PS2015_848.
(9) Lauroyl-CoA => 2-trans-Dodecenoyl-CoA. Lauroyl-CoA + FAD <=> 2-trans-Dodecenoyl-CoA + FADH2 (R03857, EC 1.3.8.7, 1.3.8.8, 1.3.99.-). Catalysed by acyl-CoA dehydrogenase: PS2015_2101, PS2015_2727; long-chain-acyl-CoA dehydrogenase: PS2015_1359; acyl-CoA dehydrogenase: PS2015_2588.
(10) 2-trans-Dodecenoyl-CoA <=> (S)-3-Hydroxydodecanoyl-CoA. (S)-3-Hydroxydodecanoyl-CoA <=> 2-trans-Dodecenoyl-CoA + H2O (R04170, EC 4.2.1.17). Catalysed by 3-hydroxyacyl-CoA dehydrogenase / enoyl-CoA hydratase / 3-hydroxybutyryl-CoA epimerase: PS2015_2590; 3-hydroxyacyl-CoA dehydrogenase / enoyl-CoA hydratase / 3-hydroxybutyryl-CoA epimerase / enoyl-CoA isomerase: PS2015_1420.
(11) (S)-3-Hydroxydodecanoyl-CoA <=> 3-Oxododecanoyl-CoA. (S)-3-Hydroxydodecanoyl-CoA + NAD+ <=> 3-Oxododecanoyl-CoA + NADH + H+ (R04741, EC 1.1.1.35). Catalysed by 3-hydroxyacyl-CoA dehydrogenase / enoyl-CoA hydratase / 3-hydroxybutyryl-CoA epimerase: PS2015_2590; 3-hydroxyacyl-CoA dehydrogenase / enoyl-CoA hydratase / 3-hydroxybutyryl-CoA epimerase / enoyl-CoA isomerase: PS2015_1420; 3-hydroxyacyl-CoA dehydrogenase: PS2015_817.
(12) 3-Oxododecanoyl-CoA <=> Decanoyl-CoA + Acetyl-CoA. Decanoyl-CoA + Acetyl-CoA <=> CoA + 3-Oxododecanoyl-CoA (R04742, EC 2.3.1.16). Catalysed by acetyl-CoA acyltransferase: PS2015_1610, PS2015_848.
(13) Decanoyl-CoA => trans-Dec-2-enoyl-CoA. Decanoyl-CoA + FAD <=> trans-Dec-2-enoyl-CoA + FADH2 (R04754, EC 1.3.8.7, 1.3.8.8, 1.3.99.-). Catalysed by acyl-CoA dehydrogenase: PS2015_2101, PS2015_2727; long-chain-acyl-CoA dehydrogenase: PS2015_1359; acyl-CoA dehydrogenase: PS2015_2588.
(14) trans-Dec-2-enoyl-CoA <=> (S)-Hydroxydecanoyl-CoA. (S)-Hydroxydecanoyl-CoA <=> trans-Dec-2-enoyl-CoA + H2O (R04744, EC 4.2.1.17). Catalysed by 3-hydroxyacyl-CoA dehydrogenase / enoyl-CoA hydratase / 3-hydroxybutyryl-CoA epimerase: PS2015_2590; 3-hydroxyacyl-CoA dehydrogenase / enoyl-CoA hydratase / 3-hydroxybutyryl-CoA epimerase / enoyl-CoA isomerase: PS2015_1420.
(15) (S)-Hydroxydecanoyl-CoA <=> 3-Oxodecanoyl-CoA. (S)-Hydroxydecanoyl-CoA + NAD+ <=> 3-Oxodecanoyl-CoA + NADH + H+ (R04743, EC 1.1.1.35). Catalysed by 3-hydroxyacyl-CoA dehydrogenase: PS2015_817.
(16) 3-Oxodecanoyl-CoA <=> Octanoyl-CoA + Acetyl-CoA. Octanoyl-CoA + Acetyl-CoA <=> CoA + 3-Oxodecanoyl-CoA (R03778, EC 2.3.1.16). Catalysed by acetyl-CoA acyltransferase: PS2015_1610, PS2015_848.
(17) Octanoyl-CoA => trans-Oct-2-enoyl-CoA. Octanoyl-CoA + FAD <=> trans-Oct-2-enoyl-CoA + FADH2 (R03777, EC 1.3.8.7, 1.3.8.8, 1.3.99.-). Catalysed by acyl-CoA dehydrogenase: PS2015_2101, PS2015_2727; long-chain-acyl-CoA dehydrogenase: PS2015_1359; acyl-CoA dehydrogenase: PS2015_2588.
(18) trans-Oct-2-enoyl-CoA <=> (S)-3-Hydroxyoctanoyl-CoA. (S)-3-Hydroxyoctanoyl-CoA <=> trans-Oct-2-enoyl-CoA + H2O (R04746, EC 4.2.1.17). Catalysed by 3-hydroxyacyl-CoA dehydrogenase / enoyl-CoA hydratase / 3-hydroxybutyryl-CoA epimerase: PS2015_2590; 3-hydroxyacyl-CoA dehydrogenase / enoyl-CoA hydratase / 3-hydroxybutyryl-CoA epimerase / enoyl-CoA isomerase: PS2015_1420.
(19) (S)-3-Hydroxyoctanoyl-CoA <=> 3-Oxooctanoyl-CoA. (S)-3-Hydroxyoctanoyl-CoA + NAD+ <=> 3-Oxooctanoyl-CoA + NADH + H+ (R04745, EC 1.1.1.35). Catalysed by 3-hydroxyacyl-CoA dehydrogenase / enoyl-CoA hydratase / 3-hydroxybutyryl-CoA epimerase: PS2015_2590; 3-hydroxyacyl-CoA dehydrogenase / enoyl-CoA hydratase / 3-hydroxybutyryl-CoA epimerase / enoyl-CoA isomerase: PS2015_1420; 3-hydroxyacyl-CoA dehydrogenase: PS2015_817.
(20) 3-Oxooctanoyl-CoA <=> Hexanoyl-CoA + Acetyl-CoA. Hexanoyl-CoA + Acetyl-CoA <=> CoA + 3-Oxooctanoyl-CoA (R04747, EC 2.3.1.16). Catalysed by acetyl-CoA acyltransferase: PS2015_1610, PS2015_848.
(21) Hexanoyl-CoA => trans-Hex-2-enoyl-CoA. Hexanoyl-CoA + FAD <=> trans-Hex-2-enoyl-CoA + FADH2 (R04751, EC 1.3.8.7, 1.3.8.8, 1.3.99.-). Catalysed by acyl-CoA dehydrogenase: PS2015_2101, PS2015_2727; long-chain-acyl-CoA dehydrogenase: PS2015_1359; acyl-CoA dehydrogenase: PS2015_2588.
(22) trans-Hex-2-enoyl-CoA <=> (S)-Hydroxyhexanoyl-CoA. (S)-Hydroxyhexanoyl-CoA <=> trans-Hex-2-enoyl-CoA + H2O (R04749, EC 4.2.1.17). Catalysed by 3-hydroxyacyl-CoA dehydrogenase / enoyl-CoA hydratase / 3-hydroxybutyryl-CoA epimerase: PS2015_2590; 3-hydroxyacyl-CoA dehydrogenase / enoyl-CoA hydratase / 3-hydroxybutyryl-CoA epimerase / enoyl-CoA isomerase: PS2015_1420.
(23) (S)-Hydroxyhexanoyl-CoA <=> 3-Oxohexanoyl-CoA. (S)-Hydroxyhexanoyl-CoA + NAD+ <=> 3-Oxohexanoyl-CoA + NADH + H+ (R04748, EC 1.1.1.35). Catalysed by 3-hydroxyacyl-CoA dehydrogenase / enoyl-CoA hydratase / 3-hydroxybutyryl-CoA epimerase: PS2015_2590; 3-hydroxyacyl-CoA dehydrogenase / enoyl-CoA hydratase / 3-hydroxybutyryl-CoA epimerase / enoyl-CoA isomerase: PS2015_1420; 3-hydroxyacyl-CoA dehydrogenase: PS2015_817.
(24) 3-Oxohexanoyl-CoA <=> Butanoyl-CoA + Acetyl-CoA. Acetyl-CoA + Butanoyl-CoA <=> CoA + 3-Oxohexanoyl-CoA (R01177, EC 2.3.1.16, 2.3.1.9). Catalysed by acetyl-CoA C-acetyltransferase: PS2015_2363, PS2015_2591, PS2015_867, PS2015_1610, PS2015_848.
(25) Butanoyl-CoA => Crotonoyl-CoA. Butanoyl-CoA + FAD <=> FADH2 + Crotonoyl-CoA (R01175, EC 1.3.8.7, 1.3.99.-). Catalysed by acyl-CoA dehydrogenase: PS2015_2101, PS2015_2727; acyl-CoA dehydrogenase: PS2015_2588.
(26) Crotonoyl-CoA <=> (S)-3-Hydroxybutanoyl-CoA. (S)-3-Hydroxybutanoyl-CoA <=> Crotonoyl-CoA + H2O (R03026, EC 4.2.1.17). Catalysed by 3-hydroxyacyl-CoA dehydrogenase / enoyl-CoA hydratase / 3-hydroxybutyryl-CoA epimerase: PS2015_2590; 3-hydroxyacyl-CoA dehydrogenase / enoyl-CoA hydratase / 3-hydroxybutyryl-CoA epimerase / enoyl-CoA isomerase: PS2015_1420.
(27) (S)-3-Hydroxybutanoyl-CoA <=> Acetoacetyl-CoA. (S)-3-Hydroxybutanoyl-CoA + NAD+ <=> Acetoacetyl-CoA + NADH + H+ (R01975, EC 1.1.1.35). Catalysed by 3-hydroxyacyl-CoA dehydrogenase / enoyl-CoA hydratase / 3-hydroxybutyryl-CoA epimerase: PS2015_2590; 3-hydroxyacyl-CoA dehydrogenase / enoyl-CoA hydratase / 3-hydroxybutyryl-CoA epimerase / enoyl-CoA isomerase: PS2015_1420; 3-hydroxyacyl-CoA dehydrogenase: PS2015_817.
(28) Acetoacetyl-CoA <=> Acetyl-CoA. 2 Acetyl-CoA <=> CoA + Acetoacetyl-CoA (R00238, EC 2.3.1.16, 2.3.1.9). Catalysed by acetyl-CoA C-acetyltransferase: PS2015_2363, PS2015_2591, PS2015_867, PS2015_1610, PS2015_848.

Further reactions:
  Hexadecanoic acid <=> Palmitoyl-CoA. ATP + Hexadecanoic acid + CoA <=> AMP + Palmitoyl-CoA + Diphosphate (R01280, EC 6.2.1.3). Catalysed by long-chain-fatty-acid---CoA ligase: PS2015_1030, PS2015_1479, PS2015_290, PS2015_379.
  (S)-3-Hydroxybutanoyl-CoA <=> (R)-3-Hydroxybutanoyl-CoA (R03276, EC 5.1.2.3). Catalysed by 3-hydroxyacyl-CoA dehydrogenase / enoyl-CoA hydratase / 3-hydroxybutyryl-CoA epimerase: PS2015_2590; 3-hydroxyacyl-CoA dehydrogenase / enoyl-CoA hydratase / 3-hydroxybutyryl-CoA epimerase / enoyl-CoA isomerase: PS2015_1420.
  Glutaryl-CoA => Crotonoyl-CoA. Glutaryl-CoA + FAD <=> FADH2 + Crotonoyl-CoA + CO2 (R02487, EC 1.3.8.6). Catalysed by glutaryl-CoA dehydrogenase: PS2015_3032.
  cis,cis-3,6-Dodecadienoyl-CoA <=> trans,cis-Lauro-2,6-dienoyl-CoA (R04756, EC 5.3.3.8). Catalysed by 3-hydroxyacyl-CoA dehydrogenase / enoyl-CoA hydratase / 3-hydroxybutyryl-CoA epimerase / enoyl-CoA isomerase: PS2015_1420.
  Primary alcohol <=> Aldehyde. Primary alcohol + NAD+ <=> Aldehyde + NADH + H+ (R00623, EC 1.1.1.1). Catalysed by S-(hydroxymethyl)glutathione dehydrogenase / alcohol dehydrogenase: PS2015_948; alcohol dehydrogenase, propanol-preferring: PS2015_818.
  Aldehyde <=> Fatty acid. Aldehyde + NAD+ + H2O <=> Fatty acid + NADH + H+ (R00631, EC 1.2.1.3). Catalysed by aldehyde dehydrogenase (NAD+): PS2015_553.
  Oxidized rubredoxin => Reduced rubredoxin. 2 Reduced rubredoxin + NAD+ + H+ <=> 2 Oxidized rubredoxin + NADH (R02000, EC 1.18.1.3). Catalysed by 3-phenylpropionate/trans-cinnamate dioxygenase ferredoxin reductase component: PS2015_1900.

Name of this pathway: Fatty acid degradation - Pseudohongiella spirulinae
KEGG pathway pspi00071
Class: Metabolism > Lipid metabolism

Modules complete in this genome:
  beta-Oxidation, acyl-CoA synthesis (M00086)
  beta-Oxidation (M00087)
